# Sulfur metabolism - Corynebacterium aquilae
KEGG pathway caqu00920
Organism: Corynebacterium aquilae (Prokaryotes > Bacteria > Actinomycetota > Corynebacterium)
Derived from the reference map by orthology, which does not show that the pathway is active here.
Class: Metabolism > Energy metabolism

Cysteine biosynthesis, serine => cysteine (module M00021, complete in this genome):
(1) L-Serine => O-Acetyl-L-serine. L-Serine + Acetyl-CoA <=> O-Acetyl-L-serine + CoA (R00586, EC 2.3.1.30). Catalysed by serine O-acetyltransferase: CAQU_10310.
(2) O-Acetyl-L-serine + Hydrogen sulfide => L-Cysteine. O-Acetyl-L-serine + Hydrogen sulfide <=> L-Cysteine + Acetate (R00897, EC 2.5.1.47). Catalysed by cysteine synthase: CAQU_10300.

Further reactions:
  3'-Phosphoadenylyl sulfate => Adenylyl sulfate. 3'-Phosphoadenylyl sulfate + H2O <=> Adenylyl sulfate + Orthophosphate (R00508, EC 3.1.3.7). Catalysed by 3'(2'), 5'-bisphosphate nucleotidase: CAQU_03730; bifunctional oligoribonuclease and PAP phosphatase NrnA: CAQU_07605.
  Thiosulfate => Sulfite. Thiosulfate + Cyanide ion <=> Sulfite + Thiocyanate (R01931, EC 2.8.1.1). Catalysed by thiosulfate/3-mercaptopyruvate sulfurtransferase: CAQU_02670, CAQU_06055, CAQU_11385.

Modules complete in this genome:
  Cysteine biosynthesis, serine => cysteine (M00021)
